CO2 fixation into oxaloacetate (anaplerotic)

Organism: Ricinus communis
Source: CastorbeanCyc enzyme list, placed on PMN pathways by enzyme name (computationally predicted pathway/genome database)

Identifier: PWYQT-4429
Synonyms: CO2 fixation into oxaloacetic acid (anaplerotic)
Pathway class: CO2 Fixation
Evidence in the reference record: experimental
References: PMID 12913167

Summary (from the reference record of this pathway):
This anapleurotic pathway replenishes the intermediates of the TCA cycle II (plants and fungi). Whereas in the leaves of C4 and CAM plants, the phosphoenolpyruvate carboxylase catalyzes the primary fixation of atmospheric CO2, in most non-photosynthetic tissues and in the leaves of C3 plants, it is the major anapleurotic enzyme for the replenishement of intermediates of the TCA cycle via oxaloacetate. A number of genes have been identified in Arabidopsis thaliana that are predicted to encore phosphoenolpyruvate carboxylases [PMID 16283377]. However, to date, none of their gene products have been confirmed to catalyze the predicted activity.

Reactions in order:
1. CO2 + H2O <=> hydrogen carbonate + H+ (EC 4.2.1.1; RXN0-5224)
   enzyme: carbonic anhydrase, encoded by 44217.T000002, 29908.T000304, 28007.T000001, 28007.T000002, 28007.T000006, 29933.T000005, 29033.T000002, 30078.T000049, 29625.T000049, 29631.T000037, 30147.T000222, 29638.T000004, 29638.T000005, 29638.T000006, 29838.T000058
2. phosphoenolpyruvate + hydrogen carbonate => phosphate + oxaloacetate (EC 4.1.1.31; PEPCARBOX-RXN)
   enzyme: phosphoenolpyruvate carboxylase, encoded by 29983.T000216, 28753.T000002, 29634.T000111, 29645.T000002, 30169.T000370, 29738.T000024, 34340.T000002

Genes (22): 44217.T000002, 29908.T000304, 28007.T000001, 28007.T000002, 28007.T000006, 29933.T000005, 29033.T000002, 30078.T000049, 29625.T000049, 29631.T000037, 30147.T000222, 29638.T000004, 29638.T000005, 29638.T000006, 29838.T000058, 29983.T000216, 28753.T000002, 29634.T000111, 29645.T000002, 30169.T000370, 29738.T000024, 34340.T000002
